RNA biosynthesis > RNA polymerase I-dependent transcription > CCG-interacting transcriptional regulator (CBP)
Cenchrus purpureus, MapMan bin assignment (PLAZA 5.0)

Identifier: 15.2.4
Parent bin: RNA biosynthesis > RNA polymerase I-dependent transcription

Genes assigned to this bin (2):
- GWHGAORA019747
- GWHGAORA050811
